Protoporphyrin-IX biosynthesis in Legionella wadsworthii

Class: Porphyrin-containing compound metabolism. Proteins placed by automatic annotation (unreviewed entries).

Sub-pathway: 5-aminolevulinate from L-glutamyl-tRNA(Glu)
Step 1 of 2: glutamyl-tRNA reductase (EC 1.2.1.70). Genes: hemA (NCTC11532_00558, A0A378LNX5)
  (S)-4-amino-5-oxopentanoate + tRNA(Glu) + NADP(+) = L-glutamyl-tRNA(Glu) + NADPH + H(+) [RHEA:12344]
Step 2 of 2: glutamate-1-semialdehyde 2,1-aminomutase (EC 5.4.3.8). Genes: hemL (NCTC11532_01438, A0A378LR25)
  (S)-4-amino-5-oxopentanoate = 5-aminolevulinate [RHEA:14265]

Sub-pathway: coproporphyrinogen-III from 5-aminolevulinate
Step 1 of 4: porphobilinogen synthase (EC 4.2.1.24). Genes: hemB (NCTC11532_01155, A0A378LSZ4)
  2 5-aminolevulinate = porphobilinogen + 2 H2O + H(+) [RHEA:24064]
Step 2 of 4: hydroxymethylbilane synthase (EC 2.5.1.61). Genes: hemC (NCTC11532_00254, A0A378LME7)
  4 porphobilinogen + H2O = hydroxymethylbilane + 4 NH4(+) [RHEA:13185]
Step 3 of 4: uroporphyrinogen-III synthase (EC 4.2.1.75). Genes: hemD (NCTC11532_00255, A0A378LN43)
  hydroxymethylbilane = uroporphyrinogen III + H2O [RHEA:18965]
Step 4 of 4: uroporphyrinogen decarboxylase (EC 4.1.1.37). Genes: hemE (NCTC11532_02193, A0A378LW05)
  uroporphyrinogen III + 4 H(+) = coproporphyrinogen III + 4 CO2 [RHEA:19865]

Sub-pathway: protoporphyrinogen-IX from coproporphyrinogen-III (O2 route)
Step 1 of 1: coproporphyrinogen oxidase (EC 1.3.3.3). Genes: hemF (NCTC11532_01735, A0A378LUN6)
  coproporphyrinogen III + O2 + 2 H(+) = protoporphyrinogen IX + 2 CO2 + 2 H2O [RHEA:18257]

Sub-pathway: protoporphyrin-IX from protoporphyrinogen-IX
Step 1 of 1. Genes: NCTC11532_01436 (A0A378LYV8)
  protoporphyrinogen IX + 3 A = protoporphyrin IX + 3 AH2 [RHEA:62000]
